Organism: Trochodendron aralioides
Source: MapMan bin assignment (PLAZA 5.0)

Genes assigned to this bin (14):
TAR622G0400 TAR629G3147 TAR374G0216 TAR365G0605 TAR371G0011 TAR629G1117 TAR362G0633 TAR622G1369 TAR636G0067 TAR622G1044 TAR365G0975 TAR371G0239 TAR629G2409 TAR365G0200

MapMan bin: Solute transport > carrier-mediated transport > IT superfamily > phosphate transporter (PHO)
Identifier: 24.2.7.4
Parent bin: Solute transport > carrier-mediated transport > IT superfamily
